Urate degradation in Aliishimia ponticola

Class: Purine metabolism. Proteins placed by automatic annotation (unreviewed entries).

Other members. Genes: puuE (E4Z66_02470, A0A4S4NHV6)
